Protein homeostasis > autophagy > phagophore expansion > membrane shuttling > ATG9-2-18 membrane-recruiting complex > component ATG9
Manihot esculenta, MapMan bin assignment (MapMan store resource 540)

Identifier: 19.3.3.5.1.1
Parent bin: Protein homeostasis > autophagy > phagophore expansion > membrane shuttling > ATG9-2-18 membrane-recruiting complex

Genes assigned to this bin (1):
- LOC110627935 (autophagy-related protein 9)
